MapMan bin: Protein homeostasis > ubiquitin-proteasome system > membrane-associated protein degradation > ER-associated protein degradation (ERAD) > HRD1 E3 ubiquitin ligase complex > adaptor protein component HRD3
Species: Triticum dicoccoides
Database: MapMan bin assignment (PLAZA 5.0)
Identifier: 19.2.4.2.1.3
Parent bin: Protein homeostasis > ubiquitin-proteasome system > membrane-associated protein degradation > ER-associated protein degradation (ERAD) > HRD1 E3 ubiquitin ligase complex

Genes assigned to this bin (3):
- LOC119285168 (ERAD-associated E3 ubiquitin-protein ligase component HRD3)
- TRIDC4BG038740
- TRIDC6BG020800
